Organism: Digitaria exilis
Source: MapMan bin assignment (PLAZA 5.0)

Genes assigned to this bin (1):
- Dexi3B01G0033970

MapMan bin: RNA processing > RNA surveillance > exosome complex > EXO9 core complex > component RRP43
Identifier: 16.4.1.1.4
Parent bin: RNA processing > RNA surveillance > exosome complex > EXO9 core complex
